L-arginine degradation I (arginase pathway)

Organism: Trifolium pratense
Source: RedcloverCyc enzyme list, placed on PMN pathways by enzyme name (computationally predicted pathway/genome database)

Identifier: ARGASEDEG-PWY
Synonyms: L-arginase degradative pathway; L-glutamate biosynthesis
Pathway class: L-arginine Degradation; L-glutamate Biosynthesis
Evidence in the reference record: computational

Summary (from the reference record of this pathway):
General Background Arginase-mediated L-arginine degradation is widely distributed in the biosphere, and is found in all primary kingdoms [PMID 8759304]. The first step in this process, catalyzed by the enzyme arginase, is the hydrolysis of L-arginine to form L-ornithine and urea. There are many variations of the arginase pathway, since the fate of the products of the arginase reaction may be different in different organisms. Variants of arginase-based L-arginine-degradation pathways include arginine degradation I (arginase pathway), arginine degradation VI (arginase 2 pathway), and arginine degradation VII (arginase 3 pathway). About This Pathway This variant is the "classical" arginase pathway, having the widest distribution. The pathway is found in mammals as well as many bacteria. In this pathway L-arginine is converted into L-glutamate in a series of three steps; following the initial step, catalyzed by arginase, L-ornithine is converted to L-glutamate γ-semialdehyde by ornithine aminotransferase (OAT). L-glutamate γ-semialdehyde undergoes a spontaneous conversion to (S)-1-pyrroline-5-carboxylate, which is then converted in the third step, catalyzed by Δ-1-pyrroline-5-carboxylate dehydrogenase, to L-glutamate. In a subsequent step glutamate dehydrogenase (GDH) removes the amino group from L-glutamate, generating 2-oxoglutarate, which is fed to the TCA cycle (see glutamate degradation I). Such conversion into L-glutamate is a common route for the degradation of amino acids, including L-glutamine, L-histidine, and L-proline (see the pathways glutamine degradation I, histidine degradation I and proline degradation). In mammals, the enzymes catalyzing the reactions of this pathway are present in the mitochondrial matrix. There are two isoforms of mammalian arginases - a mitochondrial form, including the humane arginase type 2, and a cytosolic form, which includes the human arginase type 1. The cytosolic arginases, however, are believed to be involved mostly in the urea cycle (see urea cycle) [PMID 6408859], although this notion has been questioned [PMID 15050972]. Human arginases were found in many tissues, including kidney and prostate, brain, skeletal muscle, placenta, lung, mammary gland, macrophage, uterus, testis, and gut [PMID 9256072, 15050972]. In prokaryotes, this pathway is used for the catabolism of L-arginine as either a carbon or a nitrogen source. Arginases have been detected in and characterized from several species, including bacilii [PMID 2029528, 7540694], agrobacteria [PMID 3758074, 3957872], cyanobacteria [PMID 100070, 10648527], Proteus spp. [PMID 4579440], Thermus aquaticus [PMID 64178], and mycobacteria [PMID 13192096]. However, in most of these cases the fate of L-ornithine is not known [PMID 3534538]. In some cases L-arginine can can be utilized by the organism as both carbon and nitrogen source, while in others it is used only as a nitrogen source. In addition, some organisms possess the enzyme urease, which converts the urea formed by arginase into carbon monoxide and ammonia, a favorite nitrogen source. In some strains, such as Bacillus licheniformis, the pathway is subject to strong catabolite repression during growth on glucose [PMID 5674049]. In some strains, the pathway is also subject to nitrogen catabolite repression. Such regulation is species specific and is not universal [PMID 6124533]. Although this pathway was not originally believed to act in plants, later studies provided evidence for its existence [PMID 18419821, 18621980]. For example, in Pinus sylvestris (Scots pine), this pathway appears to be required to provide the glutamate that is needed for glutamine biosynthesis during the early stages of seed germination [PMID 18621980]. However, further work will be required to determine if this is the only pathway that operates in plants, or whether additional pathways such as arginine degradation VI (arginase 2 pathway) can also contribute to arginine degradation [PMID 18419821, 9576796].

Reactions in order:
1. H2O + L-arginine => urea + L-ornithine (EC 3.5.3.1; ARGINASE-RXN)
   enzyme: arginase, encoded by TP57577_TGAC_V2_GENE7597, TP57577_TGAC_V2_GENE7599
2. L-ornithine + 2-oxoglutarate => L-glutamate + L-glutamate 5-semialdehyde (EC 2.6.1.13; ORNITHINE-GLU-AMINOTRANSFERASE-RXN)
   enzyme: ornithine aminotransferase, encoded by TP57577_TGAC_V2_GENE13303
3. L-glutamate 5-semialdehyde + H2O + NAD+ => L-glutamate + NADH + 2 H+ (EC 1.2.1.88; RXN-14116)
   enzyme: 1-pyrroline-5-carboxylate dehydrogenase, encoded by TP57577_TGAC_V2_GENE38417, TP57577_TGAC_V2_GENE27326, TP57577_TGAC_V2_GENE17887, TP57577_TGAC_V2_GENE28161, TP57577_TGAC_V2_GENE10324

Genes (8): TP57577_TGAC_V2_GENE7597, TP57577_TGAC_V2_GENE7599, TP57577_TGAC_V2_GENE13303, TP57577_TGAC_V2_GENE38417, TP57577_TGAC_V2_GENE27326, TP57577_TGAC_V2_GENE17887, TP57577_TGAC_V2_GENE28161, TP57577_TGAC_V2_GENE10324
